A KEGG organism pathway
Organism: Mycobacterium lentiflavum (Prokaryotes > Bacteria > Actinomycetota > Mycobacterium)
Genes are placed on KEGG's reference pathway by orthology. The organism may not use every step.

[Reaction sequence 1 (genes listed for only part of it)]
Step 1: L-Aspartate => 4-Phospho-L-aspartate. ATP + L-Aspartate <=> ADP + 4-Phospho-L-aspartate (R00480, EC 2.7.2.4). Catalysed by aspartate kinase: MJO58_26000.
Step 2: 4-Phospho-L-aspartate => L-Aspartate 4-semialdehyde. L-Aspartate 4-semialdehyde + Orthophosphate + NADP+ <=> 4-Phospho-L-aspartate + NADPH + H+ (R02291, EC 1.2.1.11). Catalysed by aspartate-semialdehyde dehydrogenase: MJO58_25995.
Step 3: L-Aspartate 4-semialdehyde <=> L-Homoserine. L-Homoserine + NAD+ <=> L-Aspartate 4-semialdehyde + NADH + H+ (R01773, EC 1.1.1.3). Catalysed by homoserine dehydrogenase: MJO58_20220. Alternatively: L-Homoserine + NADP+ <=> L-Aspartate 4-semialdehyde + NADPH + H+ (R01775, EC 1.1.1.3). Catalysed by homoserine dehydrogenase: MJO58_20220.
Step 4: L-Homoserine <=> O-Succinyl-L-homoserine. Succinyl-CoA + L-Homoserine <=> CoA + O-Succinyl-L-homoserine (R01777, EC 2.3.1.46). Catalysed by homoserine O-acetyltransferase/O-succinyltransferase: MJO58_05725.
Step 5: O-Succinyl-L-homoserine => L-Cystathionine. O-Succinyl-L-homoserine + L-Cysteine <=> L-Cystathionine + Succinate (R03260, EC 2.5.1.48). Catalysed by cystathionine gamma-synthase: MJO58_21550.
Step 6: From the product of step 3: L-Homoserine => O-Phospho-L-homoserine. ATP + L-Homoserine <=> ADP + O-Phospho-L-homoserine (R01771, EC 2.7.1.39). Catalysed by homoserine kinase: thrB (MJO58_20210).
Step 7: O-Phospho-L-homoserine => L-Cystathionine. Reaction R13363. No gene is listed for this step.
Step 8: L-Cystathionine => L-Homocysteine. L-Cystathionine + H2O <=> L-Homocysteine + Ammonia + Pyruvate (R01286, EC 4.4.1.13). Catalysed by cysteine-S-conjugate beta-lyase: MJO58_17545.
Step 9: L-Homocysteine => L-Methionine. 5-Methyltetrahydrofolate + L-Homocysteine <=> Tetrahydrofolate + L-Methionine (R00946, EC 2.1.1.13). Catalysed by 5-methyltetrahydrofolate--homocysteine methyltransferase: metH (MJO58_16070). Alternatively: 5-Methyltetrahydropteroyltri-L-glutamate + L-Homocysteine <=> Tetrahydropteroyltri-L-glutamate + L-Methionine (R04405, EC 2.1.1.14). Catalysed by 5-methyltetrahydropteroyltriglutamate--homocysteine methyltransferase: metE (MJO58_21255).

[Reaction sequence 2]
Step 1: L-Methionine => S-Adenosyl-L-methionine. Orthophosphate + Diphosphate + S-Adenosyl-L-methionine <=> ATP + L-Methionine + H2O (R00177, EC 2.5.1.6). Catalysed by S-adenosylmethionine synthetase: metK (MJO58_11070).
Step 2: S-Adenosyl-L-methionine => S-Adenosyl-L-homocysteine. S-Adenosyl-L-methionine + DNA cytosine <=> S-Adenosyl-L-homocysteine + 5-Methylcytosine in DNA (R04858, EC 2.1.1.37). Catalysed by DNA (cytosine-5)-methyltransferase 1: MJO58_27860.
Step 3: S-Adenosyl-L-homocysteine => L-Homocysteine. S-Adenosyl-L-homocysteine + H2O <=> Adenosine + L-Homocysteine (R00192, EC 3.13.2.1). Catalysed by adenosylhomocysteinase: ahcY (MJO58_06285).
Step 4: L-Serine + L-Homocysteine => L-Cystathionine. L-Serine + L-Homocysteine <=> L-Cystathionine + H2O (R01290, EC 4.2.1.22). Catalysed by cystathionine beta-synthase: MJO58_21560.

[Reaction sequence 3]
Step 1: L-Serine <=> O-Acetyl-L-serine. L-Serine + Acetyl-CoA <=> O-Acetyl-L-serine + CoA (R00586, EC 2.3.1.30). Catalysed by serine O-acetyltransferase: cysE (MJO58_18330).
Step 2: O-Acetyl-L-serine + Hydrogen sulfide => L-Cysteine. O-Acetyl-L-serine + Hydrogen sulfide <=> L-Cysteine + Acetate (R00897, EC 2.5.1.47). Catalysed by cysteine synthase: cysK (MJO58_18325).

[Further reactions]
* S-Adenosylmethioninamine => 5'-Methylthioadenosine. S-Adenosylmethioninamine + Putrescine <=> 5'-Methylthioadenosine + Spermidine (R01920, EC 2.5.1.16). Catalysed by spermidine synthase: MJO58_10575.
* 5'-Methylthioadenosine => 5-Methylthio-D-ribose. 5'-Methylthioadenosine + H2O <=> Adenine + 5-Methylthio-D-ribose (R01401, EC 3.2.2.9). Catalysed by adenosylhomocysteine nucleosidase: MJO58_01190.
* 5'-Methylthioadenosine => S-Methyl-5-thio-D-ribose 1-phosphate. 5'-Methylthioadenosine + Orthophosphate <=> Adenine + S-Methyl-5-thio-D-ribose 1-phosphate (R01402, EC 2.4.2.28). Catalysed by 5'-methylthioadenosine phosphorylase: MJO58_04055; purine-nucleoside/S-methyl-5'-thioadenosine phosphorylase / adenosine deaminase: pgeF (MJO58_16200).
* S-Adenosyl-L-homocysteine => S-Ribosyl-L-homocysteine. S-Adenosyl-L-homocysteine + H2O <=> S-Ribosyl-L-homocysteine + Adenine (R00194, EC 3.2.2.9). Catalysed by adenosylhomocysteine nucleosidase: MJO58_01190.
* Methanethiol => L-Methionine. O-Acetyl-L-homoserine + Methanethiol <=> L-Methionine + Acetate (R00651, EC 2.5.1.49). Catalysed by O-acetylhomoserine (thiol)-lyase: MJO58_05730.
* L-Homoserine => O-Acetyl-L-homoserine. Acetyl-CoA + L-Homoserine <=> CoA + O-Acetyl-L-homoserine (R01776, EC 2.3.1.31). Catalysed by homoserine O-acetyltransferase/O-succinyltransferase: MJO58_05725.
* O-Acetyl-L-homoserine => L-Homocysteine. O-Acetyl-L-homoserine + Hydrogen sulfide <=> L-Homocysteine + Acetate (R01287, EC 2.5.1.49). Catalysed by O-acetylhomoserine (thiol)-lyase: MJO58_05730.
* O-Acetyl-L-homoserine => L-Homocysteine. O-Acetyl-L-homoserine + Thiosulfate + Thioredoxin + H+ <=> L-Homocysteine + Sulfite + Thioredoxin disulfide + Acetate (R02026). Catalysed by cystathionine gamma-synthase: MJO58_21550; O-acetylhomoserine (thiol)-lyase: MJO58_05730.
* O-Acetyl-L-homoserine => L-Cystathionine. O-Acetyl-L-homoserine + L-Cysteine <=> L-Cystathionine + Acetate (R03217, EC 2.5.1.48). Catalysed by cystathionine gamma-synthase: MJO58_21550.
* O-Succinyl-L-homoserine => 2-Oxobutanoate. O-Succinyl-L-homoserine + H2O <=> 2-Oxobutanoate + Succinate + Ammonia (R00999, EC 2.5.1.48). Catalysed by cystathionine gamma-synthase: MJO58_21550.
* 2-Oxobutanoate <=> (S)-2-Aminobutanoate. (S)-2-Aminobutanoate + 2-Oxoglutarate <=> 2-Oxobutanoate + L-Glutamate (R10991, EC 2.6.1.42). Catalysed by branched-chain amino acid aminotransferase: MJO58_16520.
* (S)-2-Aminobutanoate => gamma-L-Glutamyl-L-2-aminobutyrate. ATP + L-Glutamate + (S)-2-Aminobutanoate <=> ADP + Orthophosphate + gamma-L-Glutamyl-L-2-aminobutyrate (R10993, EC 6.3.2.2). Catalysed by glutamate---cysteine ligase: egtA (MJO58_25955).
* O-Succinyl-L-homoserine => L-Homocysteine. O-Succinyl-L-homoserine + Hydrogen sulfide <=> L-Homocysteine + Succinate (R01288, EC 2.5.1.48, 2.5.1.-). Catalysed by cystathionine gamma-synthase: MJO58_21550; O-succinylhomoserine sulfhydrylase: MJO58_03160.
* L-Cysteine <=> Pyruvate. L-Cysteine + H2O <=> Hydrogen sulfide + Pyruvate + Ammonia (R00782, EC 4.4.1.13, 4.4.1.28). Catalysed by cysteine-S-conjugate beta-lyase: MJO58_17545; L-cysteine desulfidase: MJO58_25670.
* Mercaptopyruvate => Pyruvate. Mercaptopyruvate + Thioredoxin <=> Hydrogen sulfide + Pyruvate + Thioredoxin disulfide (R03105, EC 2.8.1.2). Catalysed by thiosulfate/3-mercaptopyruvate sulfurtransferase: MJO58_06075, MJO58_17465, MJO58_24185.
* L-Cystine => Thiocysteine. L-Cystine + H2O <=> Pyruvate + Ammonia + Thiocysteine (R02408, EC 4.4.1.13). Catalysed by cysteine-S-conjugate beta-lyase: MJO58_17545.
* O-Phospho-L-serine <=> 3-Phosphonooxypyruvate. O-Phospho-L-serine + 2-Oxoglutarate <=> 3-Phosphonooxypyruvate + L-Glutamate (R04173, EC 2.6.1.52). Catalysed by phosphoserine aminotransferase: serC (MJO58_23185).
* 3-Phosphonooxypyruvate <=> 3-Phospho-D-glycerate. 3-Phospho-D-glycerate + NAD+ <=> 3-Phosphonooxypyruvate + NADH + H+ (R01513, EC 1.1.1.95). Catalysed by D-3-phosphoglycerate dehydrogenase / 2-oxoglutarate reductase: MJO58_04995, serA (MJO58_08545).
* O-Phospho-L-serine => L-Cysteine. O-Phospho-L-serine + Hydrogen sulfide <=> L-Cysteine + Orthophosphate (R07274, EC 2.5.1.47). Catalysed by cysteine synthase: cysK.
* (2R)-3-Sulfolactate <=> 3-Sulfopyruvate. (2R)-3-Sulfolactate + NAD+ <=> 3-Sulfopyruvate + NADH + H+ (R07136, EC 1.1.1.37). Catalysed by malate dehydrogenase: MJO58_20675.

The pathway described above: Cysteine and methionine metabolism - Mycobacterium lentiflavum
KEGG pathway mlw00270
Class: Metabolism > Amino acid metabolism

[Modules complete in this genome]
* Cysteine biosynthesis, serine => cysteine (M00021)
* Methionine degradation (M00035)
* Methionine biosynthesis, aspartate => homoserine => methionine (M00017)
